Lysine biosynthesis VI

Organism: Vigna angularis
Source: Plant Reactome R-VAN-1119419; GO: obsolete L-lysine biosynthetic process via diaminopimelate (GO:0009089)

Inferred computationally, by protein orthology, from the curated rice pathway; names of forms and residue numbers follow that pathway's proteins.

Parent pathway: Amino acid biosynthesis

Steps (the source gives no order; links and order are inferred where one step's product is used by another):

Step 1: aspartate kinase plastidic
Reaction: L-Asp + ATP → 4-Phospho-L-aspartate + ADP
Takes place in: plastid stroma
Catalyst: aspartate kinase, aspartate kinase activity (EC 2.7.2.4)
Where:
  L-Asp = L-aspartate(1-)
  4-Phospho-L-aspartate = 4-phospho-L-aspartic acid
  aspartate kinase = any of LR48_Vigan10g172500, Homologues of bifunctional aspartokinase/homoserine dehydrogenase (LOC_OS08G25390.1)
  Homologues of bifunctional aspartokinase/homoserine dehydrogenase (LOC_OS08G25390.1) = any of LR48_Vigan102s007300, LR48_Vigan01g116000
Next: step 2

Step 2: aspartate-semialdehyde dehydrogenase plastidic
Reaction: 4-Phospho-L-aspartate + NADPH + H+ → L-Aspartate 4-semialdehyde + NADP+ + Pi
Takes place in: plastid stroma
Catalyst: LOC108323390, aspartate-semialdehyde dehydrogenase (NADP+) activity (EC 1.2.1.11)
Where:
  L-Aspartate 4-semialdehyde = L-aspartic 4-semialdehyde
Follows, from another pathway: aspartate kinase (in Homoserine biosynthesis)
Next: step 3

Step 3: dihydrodipicolinate synthase plastidic
Reaction: L-Aspartate 4-semialdehyde + PYR → 2,3-Dihydrodipicolinate + 2 H2O
Takes place in: plastid stroma
Catalyst: Homologues of dihydrodipicolinate synthase (LOC_OS04G18200.1), amine-lyase activity (EC 4.3.3)
Where:
  PYR = pyruvate
  2,3-Dihydrodipicolinate = (S)-2,3-dihydrodipicolinic acid
  Homologues of dihydrodipicolinate synthase (LOC_OS04G18200.1) = any of LOC108335934, LOC108329759
Next: step 4

Step 4: dihydrodipicolinate reductase plastidic
Reaction: 2,3-Dihydrodipicolinate + H+ + NAD(P)H → L-2,3,4,5-Tetrahydrodipicolinate + NAD(P)+
Takes place in: plastid stroma
Catalyst: dihydrodipicolinate reductase, 4-hydroxy-tetrahydrodipicolinate reductase activity (EC 1.17.1.8)
Where:
  NAD(P)H = any of NADH, NADPH
  L-2,3,4,5-Tetrahydrodipicolinate = (S)-2,3,4,5-tetrahydrodipicolinate(2-)
  NAD(P)+ = any of NAD+, NADP+
  dihydrodipicolinate reductase = any of LR48_Vigan03g035800, LR48_Vigan02g215200
Follows, from another pathway: dihydrodipicolinate synthase (in Lysine biosynthesis I)
Next: step 5

Step 5: diaminopimelate aminotransferase plastidic
Reaction: L-2,3,4,5-Tetrahydrodipicolinate + L-Glu + H2O → LL-2,6-Diaminopimelate + 2OG
Takes place in: plastid stroma
Catalyst: diaminopimelate aminotransferase, transaminase activity (EC 2.6.1)
Where:
  L-Glu = L-glutamate(1-)
  LL-2,6-Diaminopimelate = LL-2,6-diaminopimelic acid
  2OG = 2-oxoglutarate(2-)
  diaminopimelate aminotransferase = any of Homologues of Aminotransferase (LOC_Os03g09910), LR48_Vigan01g074300
  Homologues of Aminotransferase (LOC_Os03g09910) = any of LR48_Vigan07g168200, LOC108323432
Follows, from another pathway: dihydrodipicolinate reductase (in Lysine biosynthesis I)

Step 6: diaminopimelate decarboxylase plastidic
Reaction: H+ + meso-diaminopimelate → CO2 + L-Lys
Takes place in: plastid stroma
Catalyst: LR48_Vigan641s010600, diaminopimelate decarboxylase activity (EC 4.1.1.20)
Where:
  meso-diaminopimelate = meso-2,6-diaminopimelic acid
  L-Lys = L-lysinium(1+)

Genes (12): LOC108323390, LOC108323432, LOC108329759, LOC108335934, LR48_Vigan01g074300, LR48_Vigan01g116000, LR48_Vigan02g215200, LR48_Vigan03g035800, LR48_Vigan07g168200, LR48_Vigan102s007300, LR48_Vigan10g172500, LR48_Vigan641s010600